MapMan bin: Lipid metabolism > lipid degradation > fatty acid degradation > glyoxylate cycle
Species: Schrenkiella parvula
Database: MapMan bin assignment (PLAZA 5.0)
Identifier: 5.7.3.6
Parent bin: Lipid metabolism > lipid degradation > fatty acid degradation
Child terms with annotated genes: Lipid metabolism > lipid degradation > fatty acid degradation > glyoxylate cycle > citrate synthase (4); Lipid metabolism > lipid degradation > fatty acid degradation > glyoxylate cycle > aconitase (3); Lipid metabolism > lipid degradation > fatty acid degradation > glyoxylate cycle > isocitrate lyase (1); Lipid metabolism > lipid degradation > fatty acid degradation > glyoxylate cycle > malate synthase (1); Lipid metabolism > lipid degradation > fatty acid degradation > glyoxylate cycle > peroxisomal NAD-dependent malate dehydrogenase (2); Lipid metabolism > lipid degradation > fatty acid degradation > glyoxylate cycle > acetate-malate shunt (1)

Lipid metabolism > lipid degradation > fatty acid degradation > glyoxylate cycle > citrate synthase (4):
- Sp4g24910
- Sp5g04090
- Sp5g04100
- Sp5g04110

Lipid metabolism > lipid degradation > fatty acid degradation > glyoxylate cycle > aconitase (3):
- Sp3g24150
- Sp7g24930
- Sp7g33610

Lipid metabolism > lipid degradation > fatty acid degradation > glyoxylate cycle > isocitrate lyase (1):
Sp3g19730

Lipid metabolism > lipid degradation > fatty acid degradation > glyoxylate cycle > malate synthase (1):
- Sp6g38870

Lipid metabolism > lipid degradation > fatty acid degradation > glyoxylate cycle > peroxisomal NAD-dependent malate dehydrogenase (2):
Sp4g01770, Sp6g33720

Lipid metabolism > lipid degradation > fatty acid degradation > glyoxylate cycle > acetate-malate shunt (1):
Sp3g15150
